L-leucine biosynthesis in Mesonia algae

Class: Amino-acid biosynthesis. Proteins placed by automatic annotation (unreviewed entries).

Sub-pathway: L-leucine from 3-methyl-2-oxobutanoate
Step 4 of 4: branched-chain-amino-acid transaminase (EC 2.6.1.42). Genes: LX95_02712 (A0A2W7HV84)
  L-valine + 2-oxoglutarate = 3-methyl-2-oxobutanoate + L-glutamate [RHEA:24813]
  L-isoleucine + 2-oxoglutarate = (S)-3-methyl-2-oxopentanoate + L-glutamate [RHEA:24801]
  L-leucine + 2-oxoglutarate = 4-methyl-2-oxopentanoate + L-glutamate [RHEA:18321]
